CTP biosynthesis via de novo pathway in Metallosphaera cuprina Ar-4

Class: Pyrimidine metabolism. Proteins placed by automatic annotation (unreviewed entries).

Sub-pathway: UDP from UMP (UMPK route)
Step 1 of 1: UMP kinase (EC 2.7.4.22). Genes: pyrH (Mcup_0465, F4G073)
  UMP + ATP = UDP + ADP [RHEA:24400]

Sub-pathway: CTP from UDP
Step 2 of 2: CTP synthase (glutamine hydrolyzing) (EC 6.3.4.2). Genes: Mcup_1844 (F4G0Y7)
  UTP + L-glutamine + ATP + H2O = CTP + L-glutamate + ADP + phosphate + 2 H(+) [RHEA:26426]
